Organism: Sorghum bicolor
Source: MapMan bin assignment (PLAZA 5.0)

Cysteine oxidase (11):
LOC8084473, LOC110432411, LOC8066562, Sobic.002G189350, LOC8056774, LOC110433909, LOC8056780, LOC8067043, LOC8084369, LOC8070291, LOC8083265

Transferase (2):
- LOC8155690 (arginyl-tRNA--protein transferase 2)
- LOC8072511 (arginyl-tRNA--protein transferase 2)

Nt-glutamine amidase (1):
LOC8076839

Nt-asparagine amidase (1):
- LOC8083461 (protein N-terminal asparagine amidohydrolase)

MapMan bin: Protein homeostasis > ubiquitin-proteasome system > N-degron pathways > Arg/N-degron pathway > N-terminal modification
Identifier: 19.2.1.2.1
Parent bin: Protein homeostasis > ubiquitin-proteasome system > N-degron pathways > Arg/N-degron pathway
Child terms with annotated genes: Protein homeostasis > ubiquitin-proteasome system > N-degron pathways > Arg/N-degron pathway > N-terminal modification > cysteine oxidase (PCO) (11); Protein homeostasis > ubiquitin-proteasome system > N-degron pathways > Arg/N-degron pathway > N-terminal modification > arginyl-tRNA-protein transferase (ATE) (2); Protein homeostasis > ubiquitin-proteasome system > N-degron pathways > Arg/N-degron pathway > N-terminal modification > Nt-glutamine amidase (NTAQ) (1); Protein homeostasis > ubiquitin-proteasome system > N-degron pathways > Arg/N-degron pathway > N-terminal modification > Nt-asparagine amidase (NTAN) (1)
